Organism: Homo sapiens
Evidence: text mining, prediction, high-throughput screens or automatic expansion of pathway diagrams; not curated as such by hand

Text-mined or predicted regulation:
PRKG2 (cGMP-dependent protein kinase 2) acts on [this gene product] [NetworKIN; PMID 17570479]
HIF1A (Hypoxia-inducible factor 1-alpha) induces transcription of [this gene product] [ExTRI, HTRIdb, ReMap, DoRothEA confidence D; PMID 15315937, 23958427, 19828020]
SP1 (Transcription factor Sp1) induces transcription of [this gene product] [ExTRI; PMID 11578973, 24287871]
E2F4 (Transcription factor E2F4) regulates transcription of [this gene product] [HTRIdb, PAZAR, DoRothEA confidence D; PMID 17531812]
ESR1 (Estrogen receptor) induces transcription of [this gene product] [ExTRI; PMID 23274518]
FOXN1 (Forkhead box protein N1) induces transcription of [this gene product] [ExTRI; PMID 23173703]
JUN (Transcription factor Jun) induces transcription of [this gene product] [ExTRI, ReMap, DoRothEA confidence D; PMID 12392602]
NFKB1 complex induces transcription of [this gene product] [ExTRI; PMID 12752437]
NFKB1+NFKB2 complex induces transcription of [this gene product] [ExTRI; PMID 12752437]
NFKB1+REL complex induces transcription of [this gene product] [ExTRI; PMID 12752437]
NFKB1+RELA complex induces transcription of [this gene product] [ExTRI; PMID 12752437]
NFKB1+RELB complex induces transcription of [this gene product] [ExTRI; PMID 12752437]
NFKB2 complex induces transcription of [this gene product] [ExTRI; PMID 12752437]
NFKB2+REL complex induces transcription of [this gene product] [ExTRI; PMID 12752437]
NFKB2+RELA complex induces transcription of [this gene product] [ExTRI; PMID 12752437]
NFKB2+RELB complex induces transcription of [this gene product] [ExTRI; PMID 12752437]
REL complex induces transcription of [this gene product] [ExTRI; PMID 12752437]
RELA complex induces transcription of [this gene product] [ExTRI; PMID 12752437]
RELA+RELB complex induces transcription of [this gene product] [ExTRI; PMID 12752437]
RELB complex induces transcription of [this gene product] [ExTRI; PMID 12752437]
REL+RELA complex induces transcription of [this gene product] [ExTRI; PMID 12752437]
REL+RELB complex induces transcription of [this gene product] [ExTRI; PMID 12752437]
SP3 (Transcription factor Sp3) induces transcription of [this gene product] [ExTRI; PMID 11578973]
TP53 (Cellular tumor antigen p53) induces transcription of [this gene product] [ExTRI, GEREDB; PMID 19955367]
USF1 (Upstream stimulatory factor 1) induces transcription of [this gene product] [ExTRI; PMID 15741164]
Transcription factors without a cited paper, each regulates transcription of [this gene product]: AHR, ARNT, ATF2, BMAL1, CEBPB, CXXC4, EOMES, FOSL1, GTF2B, HES1, HOXB13, MAFF, MAFK, MEIS1, NANOG, NME2, NR1H3, ONECUT1, PAX8, POU4F2, POU5F1, RUNX2, SIX2, SOX11, XBP1, ZNF143, ZNF274, ZNF750 [ReMap, DoRothEA confidence D]; CEBPA, CTCF, E2F1, EGR1, ETS1, FOXA1, GATA2, GATA3, PRDM14, STAT1, TAL1, TFAP2C, VDR [PAZAR, DoRothEA confidence D]; FOXP1 [ARACNe-GTEx, PAZAR, DoRothEA confidence D]; SOX2 [PAZAR, ReMap, DoRothEA confidence B]
Phosphorylation at Ser50 by PRKG2 [KEA; PMID 17570479]
Phosphorylation at Thr84 by PRKCA [KEA; PMID 17570479]

Target: PRKG1
Identifier: Q13976
Protein name: cGMP-dependent protein kinase 1